Glycolate biosynthesis in Achromobacter agilis

Class: Organic acid metabolism. Proteins placed by automatic annotation (unreviewed entries).

Sub-pathway: glycolate from 2-phosphoglycolate
Step 1 of 1: phosphoglycolate phosphatase (EC 3.1.3.18). Genes: cbbZC (AGI3411_04711, A0A446CRW0)
  2-phosphoglycolate + H2O = glycolate + phosphate [RHEA:14369]
